Gemmobacter-aquarius (paromita98/RECONSTRUCTION-OF-GENOME-SCALE-METABOLIC-MODEL): 2,4,5-trichlorophenoxyacetate degradation
Organism: Paragemmobacter aquarius
5 reactions and 2 genes.

reaction | equation | compartment | EC | gene rule | PMID
rxn02745_c0: Benzene-1,2,4-triol:oxygen 1,2-oxidoreductase (decyclizing) | O2 + Hydroxyquinol → 2 H+ + Maleylacetate | cytosol | 1.13.11.37 | NZ_CP028918_1_315126_315965 | -
rxn02141_c0: 3-oxoadipate:NAD+ oxidoreductase | H+ + NADH + Maleylacetate → NAD + 3-Oxoadipate | cytosol | 1.3.1.32 | NZ_CP028918_1_301839_302882 | -
rxn02142_c0: 3-oxoadipate:NADP+ oxidoreductase | H+ + NADPH + Maleylacetate → NADP + 3-Oxoadipate | cytosol | 1.3.1.32 | NZ_CP028918_1_301839_302882 | -
rxn02852_c0: Benzene-1,2,4-triol:oxygen 1,2-oxidoreductase (decyclizing) | O2 + Hydroxyquinol → 2 H+ + 3-Hydroxy-cis,cis-muconate | cytosol | 1.13.11.37 | NZ_CP028918_1_315126_315965 | -
rxn16086_c0: maleylacetate reductase | H+ + NADH + 5-Methylmaleylacetate → NAD + 2-Methyl-3-oxoadipate | cytosol | 1.3.1.32 | NZ_CP028918_1_301839_302882 | -